A KEGG organism pathway
Organism: Nitrincola iocasae (Prokaryotes > Bacteria > other Gammaproteobacteria > Nitrincola)
Projected from a reference pathway through KEGG orthologs, so not all of it need apply to this organism.

Reaction sequence 1:
(1) Pyruvate + Thiamin diphosphate => 2-(alpha-Hydroxyethyl)thiamine diphosphate. Pyruvate + Thiamin diphosphate <=> 2-(alpha-Hydroxyethyl)thiamine diphosphate + CO2 (R00014, EC 1.2.4.1). Catalysed by pyruvate dehydrogenase E1 component: aceE (F5I99_03900).
(2) 2-(alpha-Hydroxyethyl)thiamine diphosphate + Enzyme N6-(lipoyl)lysine <=> [Dihydrolipoyllysine-residue acetyltransferase] S-acetyldihydrolipoyllysine + Thiamin diphosphate (R03270, EC 1.2.4.1). Catalysed by pyruvate dehydrogenase E1 component: aceE.
(3) [Dihydrolipoyllysine-residue acetyltransferase] S-acetyldihydrolipoyllysine <=> Acetyl-CoA + Enzyme N6-(dihydrolipoyl)lysine. Acetyl-CoA + Enzyme N6-(dihydrolipoyl)lysine <=> CoA + [Dihydrolipoyllysine-residue acetyltransferase] S-acetyldihydrolipoyllysine (R02569, EC 2.3.1.12). Catalysed by pyruvate dehydrogenase E2 component (dihydrolipoyllysine-residue acetyltransferase): aceF (F5I99_03905).
* Alternative to steps 1-3: Pyruvate => Acetyl-CoA. Pyruvate + CoA + NAD+ <=> Acetyl-CoA + CO2 + NADH + H+ (R00209, EC 1.2.1.104). Catalysed by pyruvate dehydrogenase E1 component: aceE; dihydrolipoyl dehydrogenase: lpdA (F5I99_06675), F5I99_07805; pyruvate dehydrogenase E2 component (dihydrolipoyllysine-residue acetyltransferase): aceF. Alternatively: 2 Reduced ferredoxin + Acetyl-CoA + CO2 + 2 H+ <=> 2 Oxidized ferredoxin + Pyruvate + CoA (R01196, EC 1.2.7.1). Catalysed by pyruvate-ferredoxin/flavodoxin oxidoreductase: nifJ (F5I99_05330). Alternatively: Pyruvate + CoA + Oxidized flavodoxin <=> Acetyl-CoA + CO2 + Reduced flavodoxin (R10866, EC 1.2.8.1). Catalysed by pyruvate-ferredoxin/flavodoxin oxidoreductase: nifJ.
(4) Enzyme N6-(dihydrolipoyl)lysine <=> Enzyme N6-(lipoyl)lysine. Enzyme N6-(dihydrolipoyl)lysine + NAD+ <=> Enzyme N6-(lipoyl)lysine + NADH + H+ (R07618, EC 1.8.1.4). Catalysed by dihydrolipoyl dehydrogenase: lpdA, F5I99_07805.

Reaction sequence 2:
(1) Acetyl-CoA <=> Acetyl phosphate. Acetyl-CoA + Orthophosphate <=> CoA + Acetyl phosphate (R00230, EC 2.3.1.8). Catalysed by phosphate acetyltransferase: F5I99_03145.
(2) Acetyl phosphate <=> Acetate. ATP + Acetate <=> ADP + Acetyl phosphate (R00315, EC 2.7.2.1). Catalysed by acetate kinase: F5I99_03140.

Reaction sequence 3:
(1) Phosphoenolpyruvate + CO2 => Oxaloacetate. Orthophosphate + Oxaloacetate <=> H2O + Phosphoenolpyruvate + CO2 (R00345, EC 4.1.1.31). Catalysed by phosphoenolpyruvate carboxylase: F5I99_03070.
(2) Oxaloacetate <=> (S)-Malate. (S)-Malate + NAD+ <=> Oxaloacetate + NADH + H+ (R00342, EC 1.1.1.37). Catalysed by malate dehydrogenase: F5I99_14370.

Further reactions:
* (S)-Malate <=> Pyruvate + CO2. (S)-Malate + NADP+ <=> Pyruvate + CO2 + NADPH + H+ (R00216, EC 1.1.1.40). Catalysed by malate dehydrogenase (oxaloacetate-decarboxylating)(NADP+): F5I99_16420.
* Pyruvate <=> Phosphoenolpyruvate. ATP + Pyruvate + H2O <=> AMP + Phosphoenolpyruvate + Orthophosphate (R00199, EC 2.7.9.2). Catalysed by pyruvate, water dikinase: ppsA (F5I99_09985).
* Phosphoenolpyruvate => Pyruvate. ATP + Pyruvate <=> ADP + Phosphoenolpyruvate (R00200, EC 2.7.1.40). Catalysed by pyruvate kinase: pyk (F5I99_00845), pyk (F5I99_09435).
* Acetyl phosphate => Acetate. Acetyl phosphate + H2O <=> Acetate + Orthophosphate (R00317, EC 3.6.1.7). Catalysed by acylphosphatase: F5I99_08195.
* Acetate <=> Acetyl adenylate. ATP + Acetate <=> Diphosphate + Acetyl adenylate (R00316, EC 6.2.1.1). Catalysed by acetyl-CoA synthetase: acs (F5I99_02480), F5I99_07870.
* Acetyl adenylate <=> Acetyl-CoA. Acetyl adenylate + CoA <=> AMP + Acetyl-CoA (R00236, EC 6.2.1.1). Catalysed by acetyl-CoA synthetase: acs, F5I99_07870.
* Acetyl-CoA => Acetoacetyl-CoA. 2 Acetyl-CoA <=> CoA + Acetoacetyl-CoA (R00238, EC 2.3.1.9). Catalysed by acetyl-CoA C-acetyltransferase: F5I99_02860, F5I99_07205, F5I99_07900, F5I99_15475.
* Acetyl-CoA => (R)-2-Hydroxybutane-1,2,4-tricarboxylate. Acetyl-CoA + H2O + 2-Oxoglutarate <=> (R)-2-Hydroxybutane-1,2,4-tricarboxylate + CoA (R00271, EC 2.3.3.14). Catalysed by homocitrate synthase NifV: nifV (F5I99_00395).
* Acetyl-CoA => (S)-Malate. (S)-Malate + CoA <=> Acetyl-CoA + H2O + Glyoxylate (R00472, EC 2.3.3.9). Catalysed by malate synthase: F5I99_16555.
* Acetyl-CoA => Malonyl-CoA. ATP + Acetyl-CoA + HCO3- <=> ADP + Orthophosphate + Malonyl-CoA (R00742, EC 6.4.1.2). Catalysed by acetyl-CoA carboxylase, biotin carboxylase subunit: accC (F5I99_03185); acetyl-CoA carboxylase carboxyl transferase subunit alpha: accA (F5I99_15030); acetyl-CoA carboxylase carboxyl transferase subunit beta: F5I99_10940; acetyl-CoA carboxylase biotin carboxyl carrier protein: F5I99_03190.
* Acetyl-CoA => alpha-Isopropylmalate. alpha-Isopropylmalate + CoA <=> Acetyl-CoA + 3-Methyl-2-oxobutanoic acid + H2O (R01213, EC 2.3.3.13). Catalysed by 2-isopropylmalate synthase: leuA (F5I99_04750), F5I99_15195.
* Oxaloacetate <=> Phosphoenolpyruvate. ATP + Oxaloacetate <=> ADP + Phosphoenolpyruvate + CO2 (R00341, EC 4.1.1.49). Catalysed by phosphoenolpyruvate carboxykinase (ATP): F5I99_00945.
* Phosphoenolpyruvate => Pyruvate. Nucleoside triphosphate + Pyruvate <=> NDP + Phosphoenolpyruvate (R02320, EC 2.7.1.40). Catalysed by pyruvate kinase: pyk.
* Oxaloacetate => Pyruvate. Oxaloacetate + 2 Sodium cation <=> Pyruvate + CO2 + 2 Sodium cation (R12212, EC 7.2.4.2). Catalysed by oxaloacetate decarboxylase (Na+ extruding) subunit alpha: oadA (F5I99_14910); oxaloacetate decarboxylase (Na+ extruding) subunit gamma: F5I99_14915; carboxybiotin decarboxylase: F5I99_14905.
* (S)-Malate <=> Fumarate. (S)-Malate <=> Fumarate + H2O (R01082, EC 4.2.1.2). Catalysed by fumarate hydratase, class I: F5I99_13610; fumarate hydratase, class II: F5I99_14770.
* (S)-Malate <=> Oxaloacetate. (S)-Malate + FAD <=> Oxaloacetate + FADH2 (R01257, EC 1.1.5.4). Catalysed by malate dehydrogenase (quinone): mqo (F5I99_11400).
* Acetaldehyde <=> Acetyl-CoA. Acetaldehyde + CoA + NAD+ <=> Acetyl-CoA + NADH + H+ (R00228, EC 1.2.1.10). Catalysed by acetaldehyde/propanal dehydrogenase: F5I99_02025, F5I99_10100, F5I99_10515.
* Acetaldehyde <=> Acetate. Acetaldehyde + NAD+ + H2O <=> Acetate + NADH + H+ (R00710, EC 1.2.1.3). Catalysed by alcohol / (R,R)-butanediol / aldehyde dehydrogenase: F5I99_15810.
* Acetaldehyde <=> Acetate. Acetaldehyde + NADP+ + H2O <=> Acetate + NADPH + H+ (R00711, EC 1.2.1.-). Catalysed by aldehyde dehydrogenase: F5I99_16505.
* Ethanol <=> Acetaldehyde. Ethanol + NAD+ <=> Acetaldehyde + NADH + H+ (R00754, EC 1.1.1.1). Catalysed by S-(hydroxymethyl)glutathione dehydrogenase / alcohol dehydrogenase: F5I99_12170; alcohol dehydrogenase: yiaY (F5I99_14125); alcohol / (R,R)-butanediol / aldehyde dehydrogenase: F5I99_15810.
* (R)-S-Lactoylglutathione => (R)-Lactate. (R)-S-Lactoylglutathione + H2O <=> Glutathione + (R)-Lactate (R01736, EC 3.1.2.6). Catalysed by hydroxyacylglutathione hydrolase: gloB (F5I99_09845).
* (R)-Lactaldehyde <=> Methylglyoxal. (R)-Lactaldehyde + NAD+ <=> Methylglyoxal + NADH + H+ (R02527, EC 1.1.1.79). Catalysed by glyoxylate/hydroxypyruvate reductase: F5I99_11445.
* (R)-S-Lactoylglutathione <=> Methylglyoxal. (R)-S-Lactoylglutathione <=> Glutathione + Methylglyoxal (R02530, EC 4.4.1.5). Catalysed by lactoylglutathione lyase: gloA (F5I99_14695).

Other genes on the map:
* F5I99_16515: fumarylacetoacetate hydrolase family protein [K29029; EC 5.3.2.2]

Compounds on the reference map, across all species:
Pyruvate; Acetyl-CoA; Acetate; Oxaloacetate; Succinate; Formate; Thiamin diphosphate; Phosphoenolpyruvate; Malonyl-CoA; Acetaldehyde; Fumarate; (S)-Malate; (S)-Lactate; Acetyl phosphate; (R)-Lactate; Acetoacetyl-CoA; (S)-Lactaldehyde; Ethanol; Methylglyoxal; (R)-Lactaldehyde; (R)-2-Hydroxybutane-1,2,4-tricarboxylate; (R)-2-Ethylmalate; alpha-Isopropylmalate; Acetylenedicarboxylate; (R)-S-Lactoylglutathione; 2-Hydroxyethylenedicarboxylate; 2-(alpha-Hydroxyethyl)thiamine diphosphate; Acetyl adenylate; 2-Propylmalate; Enzyme N6-(lipoyl)lysine; Enzyme N6-(dihydrolipoyl)lysine; [Dihydrolipoyllysine-residue acetyltransferase] S-acetyldihydrolipoyllysine

This pathway is Pyruvate metabolism - Nitrincola iocasae.
KEGG pathway nik00620
Class: Metabolism > Carbohydrate metabolism

Modules complete in this genome:
* Phosphate acetyltransferase-acetate kinase pathway, acetyl-CoA => acetate (M00579)
* CAM (Crassulacean acid metabolism), dark (M00168)
* Pyruvate oxidation, pyruvate => acetyl-CoA (M00307)

Related pathways:
* Glycolysis / Gluconeogenesis; Citrate cycle (TCA cycle); Fatty acid biosynthesis; Alanine, aspartate and glutamate metabolism; Glycine, serine and threonine metabolism; Valine, leucine and isoleucine biosynthesis; Lysine biosynthesis; Glyoxylate and dicarboxylate metabolism; Propanoate metabolism; Butanoate metabolism; Nicotinate and nicotinamide metabolism
